Organism: Flintibacter hominis. Proteins placed by automatic annotation (unreviewed entries).

Sub-pathway: L-glutamate 5-semialdehyde from L-glutamate
Step 1 of 2: glutamate 5-kinase (EC 2.7.2.11). Genes: proB (H8S11_11125, A0A8J6JA98)
  L-glutamate + ATP = L-glutamyl 5-phosphate + ADP [RHEA:14877]
Step 2 of 2: glutamate-5-semialdehyde dehydrogenase (EC 1.2.1.41). Genes: proA (H8S11_11110, A0A8J6JAG2)
  L-glutamate 5-semialdehyde + phosphate + NADP(+) = L-glutamyl 5-phosphate + NADPH + H(+) [RHEA:19541]

Sub-pathway: L-proline from L-glutamate 5-semialdehyde
Step 1 of 1: pyrroline-5-carboxylate reductase (EC 1.5.1.2). Genes: proC (H8S11_11130, A0A8J6J0Z2)
  L-proline + NADP(+) = (S)-1-pyrroline-5-carboxylate + NADPH + 2 H(+) [RHEA:14109]
  L-proline + NAD(+) = (S)-1-pyrroline-5-carboxylate + NADH + 2 H(+) [RHEA:14105]

Pathway: L-proline biosynthesis (amino-acid biosynthesis) in Flintibacter hominis.
